Translation factors in Xylella fastidiosa 9a5c

Genome GCF_000006725.1 (Gammaproteobacteria); 11 of 21 orthologous groups present.

- TufA, Translation elongation factor EF-Tu, a GTPase (COG0050): XF_RS11415 (WP_010895045.1, 396 aa)
- Pth, Peptidyl-tRNA hydrolase (COG0193; EC 3.1.1.29): XF_RS11505 (WP_010895056.1, 192 aa)
  an N-acyl-L-alpha-aminoacyl-tRNA + H2O = an N-acyl-L-amino acid + a tRNA + H(+)
- PrfA, Protein chain release factor RF1 (COG0216): XF_RS11545 (WP_010895063.1, 361 aa)
- Efp, Translation elongation factor P (EF-P)/translation initiation factor 5A (eIF-5A) (COG0231): XF_RS09585 (WP_031336449.1, 188 aa), XF_RS10705 (WP_004086027.1, 188 aa)
- Tsf, Translation elongation factor EF-Ts (COG0264): XF_RS11240 (WP_010894998.1, 292 aa)
- InfC, Translation initiation factor IF-3 (COG0290): XF_RS03125 (WP_075584689.1, 175 aa)
- InfA, Translation initiation factor IF-1 (COG0361): XF_RS06085 (WP_010893946.1, 72 aa)
- FusA, Translation elongation factor EF-G, a GTPase (COG0480): XF_RS11420 (WP_010895046.1, 705 aa)
- InfB, Translation initiation factor IF-2, a GTPase (COG0532): XF_RS01010 (WP_010892776.1, 892 aa)
- PrfB, Protein chain release factor PrfB (COG1186): XF_RS04700 (WP_155114987.1, 374 aa)
- PrfC, Peptide chain release factor RF-3 (COG4108): XF_RS00745 (WP_031336168.1, 534 aa)
Not found in this genome: SUI1 (COG0023), SUI2 (COG1093), GCD2 (COG1184), eRF1 (COG1503), GCD7 (COG1601), TIF6 (COG1976), EFB1 (COG2092), SelB (COG3276), TEF1 (COG5256), GCD11 (COG5257)
